A KEGG organism pathway
Organism: Halorhabdus tiamatea (Prokaryotes > Archaea > Methanobacteriota > Halorhabdus)
Projected from a reference pathway through KEGG orthologs, so not all of it need apply to this organism.
Only part of this genome's gene assignments is listed here.

## Reactions
* Succinate + Quinone => Fumarate + Hydroquinone. Quinone + Succinate <=> Hydroquinone + Fumarate (R02164, EC 1.3.5.1). Catalysed by succinate dehydrogenase flavoprotein subunit: HTIA_2738; succinate dehydrogenase iron-sulfur subunit: HTIA_2739; succinate dehydrogenase cytochrome b subunit: HTIA_2741; succinate dehydrogenase membrane anchor subunit: HTIA_2740.
* Ubiquinone + NADH + H+ => Ubiquinol + NAD+. Ubiquinone + NADH + H+ + 4 H+ <=> Ubiquinol + NAD+ + 4 H+ (R11945, EC 7.1.1.2). Catalysed by NADH-quinone oxidoreductase subunit A: HTIA_0617; NADH-quinone oxidoreductase subunit B: HTIA_0616; NADH-quinone oxidoreductase subunit I: HTIA_0613; NADH-quinone oxidoreductase subunit J: HTIA_2024; NADH-quinone oxidoreductase subunit K: HTIA_0606; NADH-quinone oxidoreductase subunit L: HTIA_0605; NADH-quinone oxidoreductase subunit M: HTIA_0604; NADH-quinone oxidoreductase subunit N: HTIA_0603; NADH-quinone oxidoreductase subunit C/D: HTIA_0615.

## Other genes on the map
* HTIA_1305: cytochrome bd ubiquinol oxidase subunit I [K00425; EC 7.1.1.7]
* HTIA_1306: cytochrome bd ubiquinol oxidase subunit II [K00426; EC 7.1.1.7]
* HTIA_1122: inorganic pyrophosphatase [K01507; EC 3.6.1.1]
* HTIA_1611: V/A-type H+/Na+-transporting ATPase subunit G/H [K02107]
* HTIA_1605: V/A-type H+/Na+-transporting ATPase subunit A [K02117; EC 7.1.2.2, 7.2.2.1]
* HTIA_1604: V/A-type H+/Na+-transporting ATPase subunit B [K02118]
* HTIA_1607: V/A-type H+/Na+-transporting ATPase subunit C [K02119]
* HTIA_1599: V/A-type H+/Na+-transporting ATPase subunit D [K02120]
* HTIA_1608: V/A-type H+/Na+-transporting ATPase subunit E [K02121]
* HTIA_1606: V/A-type H+/Na+-transporting ATPase subunit F [K02122]
* HTIA_1610: V/A-type H+/Na+-transporting ATPase subunit I [K02123]
* HTIA_1609: V/A-type H+/Na+-transporting ATPase subunit K [K02124]
* HTIA_2262: heme o synthase [K02257; EC 2.5.1.141]
* HTIA_0237: heme a synthase [K02259; EC 1.17.99.9]
* HTIA_0001: cytochrome c oxidase subunit I [K02274; EC 7.1.1.9]
* HTIA_2263: cytochrome c oxidase subunit II [K02275; EC 7.1.1.9]
* HTIA_0486: cytochrome c oxidase subunit III [K02276; EC 7.1.1.9]

The pathway described above: Oxidative phosphorylation - Halorhabdus tiamatea
KEGG pathway hti00190
Class: Metabolism > Energy metabolism

## Modules complete in this genome
* Succinate dehydrogenase, prokaryotes (M00149)
* Cytochrome c oxidase, prokaryotes (M00155)
* V/A-type ATPase, prokaryotes (M00159)
